IL9
Organism: Pan troglodytes

Receptors in cell-cell communication lists:
IL2RB (Interleukin-2 receptor subunit beta): listed by ConnectomeDB2025; inferred from the human pair; PMID 11035066
IL2RG: listed by ConnectomeDB2025; inferred from the human pair; PMID 9535918